Complex: Predicted complex ANKRD26-CCSER2
Organism: Homo sapiens
Complex Portal accession: CPX-25023

Components:
CCSER2 (Serine-rich coiled-coil domain-containing protein 2, UniProt Q9H7U1)
ANKRD26 (Ankyrin repeat domain-containing protein 26, UniProt Q9UPS8)

hu.MAP: huMAP3_01883.1
Evidence: machine learning method evidence used in automatic assertion (ECO:0008004)